Acetoin degradation in Gracilibacillus boraciitolerans JCM 21714

Class: Ketone degradation. Proteins placed by automatic annotation (unreviewed entries).

Other members. Genes: JCM21714_1945 (W4VI99)
